Pathway: Phosphonate and phosphinate metabolism - Sagittula stellata
KEGG pathway sstl00440
Organism: Sagittula stellata (Prokaryotes > Bacteria > Alphaproteobacteria > Sagittula)
Projected from a reference pathway through KEGG orthologs, so not all of it need apply to this organism.
Only part of this genome's gene assignments is listed here.
Class: Metabolism > Metabolism of other amino acids

Natural products containing carbon-phosphorous bonds, so-called C-P compounds, are derivatives of phosphonate and phosphinate with substitution of alkyl group for hydrogen of phosphorus-hydrogen bonds. C-P compounds have been found in many organisms, but only protists and bacteria, mostly Actinobacteria, have biosynthetic capacity. A common reaction in the biosynthetic pathway is C-P bond forming reaction from phosphoenolpyruvate (PEP) to phosphonopyruvate (PnPy) catalyzed by PEP phosphomutase. 2-Aminoethylphosphonate (AEP) is the most abundant C-P compound in the natural world. AEP derivatives include phosphonoprotein, phosphonoglycan, and phosphonolipid. Other known C-P compounds are bioactive substances used in medicine (antibiotics) and agriculture (herbicide) such as fosfomycin, FR-33289, rhizocticin, and bialaphos.

## Reactions
* alpha-D-Ribose 1-methylphosphonate 5-triphosphate => alpha-D-Ribose 1-methylphosphonate 5-phosphate. alpha-D-Ribose 1-methylphosphonate 5-triphosphate + H2O <=> alpha-D-Ribose 1-methylphosphonate 5-phosphate + Diphosphate (R10186, EC 3.6.1.63). Catalysed by alpha-D-ribose 1-methylphosphonate 5-triphosphate diphosphatase: ABFK29_05730, ABFK29_18450.
